Organism: Rhodococcus rhodnii LMG 5362. Proteins placed by automatic annotation (unreviewed entries).

Sub-pathway: 2-amino-4-hydroxy-6-hydroxymethyl-7,8-dihydropteridine diphosphate from 7,8-dihydroneopterin triphosphate
Step 3 of 4: dihydroneopterin aldolase (EC 4.1.2.25); 7,8-dihydroneopterin oxygenase (EC 1.13.11.81). Genes: Rrhod_0354 (R7WVT4)
  7,8-dihydroneopterin = 6-hydroxymethyl-7,8-dihydropterin + glycolaldehyde [RHEA:10540]
  7,8-dihydroneopterin + O2 = 7,8-dihydroxanthopterin + glycolaldehyde + formate + H(+) [RHEA:45332]
Step 4 of 4: 2-amino-4-hydroxy-6-hydroxymethyldihydropteridine diphosphokinase (EC 2.7.6.3). Genes: Rrhod_0353 (R7WSI1)
  6-hydroxymethyl-7,8-dihydropterin + ATP = (7,8-dihydropterin-6-yl)methyl diphosphate + AMP + H(+) [RHEA:11412]

Sub-pathway: 7,8-dihydrofolate from 2-amino-4-hydroxy-6-hydroxymethyl-7,8-dihydropteridine diphosphate and 4-aminobenzoate
Step 1 of 2: dihydropteroate synthase (EC 2.5.1.15). Genes: Rrhod_0355 (R7WSJ9)
  (7,8-dihydropterin-6-yl)methyl diphosphate + 4-aminobenzoate = 7,8-dihydropteroate + diphosphate [RHEA:19949]

Sub-pathway: 5,6,7,8-tetrahydrofolate from 7,8-dihydrofolate
Step 1 of 1: dihydrofolate reductase (EC 1.5.1.3). Genes: Rrhod_0858 (R7WR64)
  (6S)-5,6,7,8-tetrahydrofolate + NADP(+) = 7,8-dihydrofolate + NADPH + H(+) [RHEA:15009]

Not placed at a step:
Other members. Genes: Rrhod_2480 (R7WQ37)

Pathway: tetrahydrofolate biosynthesis (cofactor biosynthesis) in Rhodococcus rhodnii LMG 5362.
